Organism: Rattus norvegicus (translated from human by orthology)
Modification: phosphorylation
Evidence: text mining, prediction, high-throughput screens or automatic expansion of pathway diagrams; not curated as such by hand; the effect may be indirect

Proteins and sites reported downstream:
Cdkn1b: Ser10 [REACH; PMID 24098519]

Upstream protein: A6HKV2